Pathway: D-Amino acid metabolism - Lachnoanaerobaculum umeaense
KEGG pathway lua00470
Organism: Lachnoanaerobaculum umeaense (Prokaryotes > Bacteria > Clostridia > Lachnoanaerobaculum)
Derived from the reference map by orthology, which does not show that the pathway is active here.
Class: Metabolism > Metabolism of other amino acids

## Reactions
L-Alanine <=> D-Alanine (R00401, EC 5.1.1.1). Catalysed by alanine racemase: alr (D4A81_06315).
D-Alanine => D-Alanyl-D-alanine. ATP + 2 D-Alanine <=> ADP + Orthophosphate + D-Alanyl-D-alanine (R01150, EC 6.3.2.4). Catalysed by D-alanine-D-alanine ligase: D4A81_12320.
D-Glutamate => UDP-N-acetylmuramoyl-L-alanyl-D-glutamate. ATP + UDP-N-acetylmuramoyl-L-alanine + D-Glutamate <=> ADP + Orthophosphate + UDP-N-acetylmuramoyl-L-alanyl-D-glutamate (R02783, EC 6.3.2.9). Catalysed by UDP-N-acetylmuramoylalanine--D-glutamate ligase: murD (D4A81_08605).
L-Glutamate <=> D-Glutamate (R00260, EC 5.1.1.3). Catalysed by glutamate racemase: D4A81_12315.
LL-2,6-Diaminoheptanedioate <=> meso-2,6-Diaminoheptanedioate (R02735, EC 5.1.1.7). Catalysed by diaminopimelate epimerase: D4A81_01550.
meso-2,6-Diaminoheptanedioate => L-Lysine. meso-2,6-Diaminoheptanedioate <=> L-Lysine + CO2 (R00451, EC 4.1.1.20). Catalysed by diaminopimelate decarboxylase: D4A81_00255.
D-Lysine <=> (2R,5S)-2,5-Diaminohexanoate (R02852, EC 5.4.3.3). Catalysed by beta-lysine 5,6-aminomutase alpha subunit: D4A81_03630; beta-lysine 5,6-aminomutase beta subunit: D4A81_03635.
